Gorai.007G002200 targets
Gossypium raimondii, PlantRegMap

Method: promoter scan with the factor's binding motif, no further support

Genes with the motif in their promoter (296):
Gorai.001G000800, Gorai.001G005200, Gorai.001G007700, Gorai.001G029400, Gorai.001G049000, Gorai.001G058300, Gorai.001G073100, Gorai.001G094400, Gorai.001G112400, Gorai.001G130500, Gorai.001G172800, Gorai.001G187800, Gorai.001G217800, Gorai.001G230100, Gorai.001G242400, Gorai.001G257900, Gorai.001G259400, Gorai.001G271600, Gorai.002G030900, Gorai.002G032500, Gorai.002G039100, Gorai.002G066400, Gorai.002G075400, Gorai.002G080600, Gorai.002G092100,
Gorai.002G100600, Gorai.002G103200, Gorai.002G118700, Gorai.002G130700, Gorai.002G141500, Gorai.002G169300, Gorai.002G184500, Gorai.002G189200, Gorai.002G189400, Gorai.002G200700, Gorai.002G216000, Gorai.002G235700, Gorai.002G244800, Gorai.002G247900, Gorai.002G258300, Gorai.002G258400, Gorai.002G258500, Gorai.002G267000, Gorai.003G003000, Gorai.003G015900, Gorai.003G016200, Gorai.003G017200, Gorai.003G038200, Gorai.003G049600, Gorai.003G060900,
Gorai.003G124700, Gorai.003G140100, Gorai.003G144400, Gorai.003G152300, Gorai.003G156400, Gorai.003G172000, Gorai.003G183900, Gorai.004G019900, Gorai.004G056900, Gorai.004G060600, Gorai.004G066500, Gorai.004G083400, Gorai.004G117100, Gorai.004G123200, Gorai.004G134700, Gorai.004G137600, Gorai.004G148200, Gorai.004G155400, Gorai.004G197700, Gorai.004G209900, Gorai.004G219500, Gorai.004G248700, Gorai.004G255300, Gorai.004G264700, Gorai.005G010600,
Gorai.005G012300, Gorai.005G036200, Gorai.005G050400, Gorai.005G054400, Gorai.005G057700, Gorai.005G081900, Gorai.005G087200, Gorai.005G108000, Gorai.005G111000, Gorai.005G128700, Gorai.005G129200, Gorai.005G136700, Gorai.005G180500, Gorai.005G184800, Gorai.005G193200, Gorai.005G193700, Gorai.005G200700, Gorai.005G210300, Gorai.005G214000, Gorai.005G216100, Gorai.005G221000, Gorai.005G222500, Gorai.005G223800, Gorai.005G228500, Gorai.005G232700,
Gorai.005G232800, Gorai.005G244300, Gorai.005G258200, Gorai.005G259700, Gorai.005G265200, Gorai.005G265300, Gorai.006G020400, Gorai.006G021700, Gorai.006G028500, Gorai.006G052900, Gorai.006G065800, Gorai.006G099700, Gorai.006G106800, Gorai.006G114900, Gorai.006G132000, Gorai.006G160100, Gorai.006G162900, Gorai.006G169500, Gorai.006G219600, Gorai.006G233800, Gorai.006G234100, Gorai.006G260200, Gorai.006G271600, Gorai.007G008500, Gorai.007G034800,
Gorai.007G044300, Gorai.007G044500, Gorai.007G047600, Gorai.007G068500, Gorai.007G073000, Gorai.007G087000, Gorai.007G128000, Gorai.007G148800, Gorai.007G151200, Gorai.007G172600, Gorai.007G186500, Gorai.007G189200, Gorai.007G189800, Gorai.007G194900, Gorai.007G205500, Gorai.007G217100, Gorai.007G217700, Gorai.007G224800, Gorai.007G226000, Gorai.007G236000, Gorai.007G251700, Gorai.007G279700, Gorai.007G283500, Gorai.007G284500, Gorai.007G291500,
Gorai.007G300300, Gorai.007G309700, Gorai.007G325800, Gorai.007G344300, Gorai.007G346800, Gorai.007G354800, Gorai.007G359400, Gorai.007G361900, Gorai.008G005700, Gorai.008G016500, Gorai.008G028000, Gorai.008G031600, Gorai.008G033300, Gorai.008G067200, Gorai.008G067600, Gorai.008G110900, Gorai.008G111200, Gorai.008G119500, Gorai.008G123600, Gorai.008G142700, Gorai.008G150200, Gorai.008G158800, Gorai.008G162000, Gorai.008G175900, Gorai.008G204700,
Gorai.008G216600, Gorai.008G225100, Gorai.008G229900, Gorai.008G230800, Gorai.008G241400, Gorai.008G248600, Gorai.008G260900, Gorai.008G261900, Gorai.008G273200, Gorai.009G010900, Gorai.009G022500, Gorai.009G069700, Gorai.009G104800, Gorai.009G121500, Gorai.009G121900, Gorai.009G143100, Gorai.009G176400, Gorai.009G177900, Gorai.009G178700, Gorai.009G207000, Gorai.009G217300, Gorai.009G225300, Gorai.009G250000, Gorai.009G257800, Gorai.009G267700,
Gorai.009G268800, Gorai.009G317100, Gorai.009G322600, Gorai.009G326300, Gorai.009G328200, Gorai.009G374400, Gorai.009G414000, Gorai.009G442500, Gorai.010G001000, Gorai.010G001100, Gorai.010G004700, Gorai.010G023700, Gorai.010G058200, Gorai.010G060800, Gorai.010G072500, Gorai.010G103000, Gorai.010G103600, Gorai.010G109200, Gorai.010G125700, Gorai.010G132300, Gorai.010G132400, Gorai.010G132900, Gorai.010G133300, Gorai.010G138400, Gorai.010G148400,
Gorai.010G158100, Gorai.010G161800, Gorai.010G164000, Gorai.010G182600, Gorai.010G214000, Gorai.010G214100, Gorai.010G220000, Gorai.010G236300, Gorai.010G236800, Gorai.010G240700, Gorai.010G241000, Gorai.010G241600, Gorai.010G250800, Gorai.010G252800, Gorai.011G007700, Gorai.011G015900, Gorai.011G018600, Gorai.011G022100, Gorai.011G027000, Gorai.011G036100, Gorai.011G049500, Gorai.011G077200, Gorai.011G077300, Gorai.011G086300, Gorai.011G100500,
Gorai.011G103500, Gorai.011G124400, Gorai.011G132400, Gorai.011G151700, Gorai.011G168800, Gorai.011G169600, Gorai.011G202500, Gorai.011G239100, Gorai.011G260500, Gorai.011G265800, Gorai.011G266100, Gorai.012G002600, Gorai.012G006600, Gorai.012G011200, Gorai.012G019000, Gorai.012G035400, Gorai.012G036600, Gorai.012G050900, Gorai.012G057700, Gorai.012G064900, Gorai.012G075100, Gorai.012G102200, Gorai.012G103100, Gorai.012G174600, Gorai.013G014300,
Gorai.013G015400, Gorai.013G028500, Gorai.013G038000, Gorai.013G049800, Gorai.013G072200, Gorai.013G072400, Gorai.013G088100, Gorai.013G103600, Gorai.013G105700, Gorai.013G164700, Gorai.013G167000, Gorai.013G180600, Gorai.013G191200, Gorai.013G208900, Gorai.013G221500, Gorai.013G230100, Gorai.013G235600, Gorai.013G247900, Gorai.013G258600, Gorai.013G269000, Gorai.N007100
